Organism: Ichthyophthirius multifiliis. Proteins placed by automatic annotation (unreviewed entries).

Other members. Genes: IMG5_155810 (G0QZC8), IMG5_163560 (G0R0C9)

Pathway: fatty acid beta-oxidation (lipid metabolism) in Ichthyophthirius multifiliis.
